One subsystem of EMBL GEMs Nocardioides insulae DSM 17944, a genome-scale metabolic model of Nocardioides insulae DSM 17944: 16 reactions and 28 genes.
The model file names no subsystems; reactions are grouped by the subsystem or pathway that their identifiers have in BiGG, VMH, KEGG or MetaCyc, so a group may be only a fragment of its pathway.

1. Alcohol dehydrogenase (ethanol, NADP), EC 1.1.1.1, 1.1.1.184, 1.1.1.2
   Ethanol + NADP+ <-> Acetaldehyde + H+ + NADPH  (cytosol)
   Genes: WP_036555374.1

2. Enolase, EC 4.2.1.11
   D-Glycerate 2-phosphate <-> H2O + Phosphoenolpyruvate  (cytosol)
   Genes: WP_028659500.1

3. Pyruvate kinase, EC 2.7.1.40
   ADP + H+ + Phosphoenolpyruvate -> ATP + Pyruvate  (cytosol)
   Genes: WP_028658769.1 or WP_028661055.1

4. L-lactate dehydrogenase, EC 1.1.1.27
   L-Lactate + NAD+ <-> H+ + NADH + Pyruvate  (cytosol)
   Genes: WP_051217892.1

5. Pyruvate dehydrogenase, EC 2.3.1.12
   CoA + NAD+ + Pyruvate -> Acetyl-CoA + CO2 + NADH  (cytosol)
   Genes: WP_028659595.1 and WP_028660972.1 and WP_051218573.1

6. Fructose-bisphosphate aldolase, EC 4.1.2.13
   D-Fructose 1,6-bisphosphate <-> Dihydroxyacetone phosphate + Glyceraldehyde 3-phosphate  (cytosol)
   Genes: WP_028659199.1

7. Triose-phosphate isomerase, EC 5.3.1.1
   Dihydroxyacetone phosphate <-> Glyceraldehyde 3-phosphate  (cytosol)
   Genes: WP_028660758.1 or WP_028660759.1

8. Glyceraldehyde-3-phosphate dehydrogenase, EC 1.2.1.59
   Glyceraldehyde 3-phosphate + NAD+ + Phosphate <-> 3-Phospho-D-glyceroyl phosphate + H+ + NADH  (cytosol)
   Genes: WP_028658554.1 or WP_028660757.1

9. Phosphoglycerate kinase, EC 2.7.2.3
   3-Phospho-D-glycerate + ATP <-> 3-Phospho-D-glyceroyl phosphate + ADP  (cytosol)
   Genes: WP_028660758.1

10. Fructose-bisphosphatase, EC 3.1.3.11
   D-Fructose 1,6-bisphosphate + H2O -> D-Fructose 6-phosphate + Phosphate  (cytosol)
   Genes: WP_028660011.1 or WP_084653732.1

11. Glucose-6-phosphate isomerase, EC 5.3.1.9
   D-Glucose 6-phosphate <-> D-Fructose 6-phosphate  (cytosol)
   Genes: WP_028660764.1

12. Glycine-cleavage complex, EC 1.8.1.4
   NAD+ + Dihydrolipolprotein -> H+ + NADH + Lipoylprotein  (cytosol)
   Genes: WP_028659597.1 and WP_051218081.1

13. PEPCK re, EC 4.1.1.32
   GTP + Oxaloacetate -> CO2 + GDP + Phosphoenolpyruvate  (cytosol)
   Genes: WP_028660163.1

14. Phosphoglycerate mutase, EC 5.4.2.12
   D-Glycerate 2-phosphate <-> 3-Phospho-D-glycerate  (cytosol)
   Genes: WP_028659338.1 or WP_028660491.1 or WP_028660909.1 or WP_084653687.1

15. Glucose-6-phosphate phosphatase, EC 3.1.3.9
   D-Glucose 6-phosphate + H2O -> D-Glucose + Phosphate  (cytosol)
   Genes: WP_036555387.1

16. Hexokinase (D-glucose:ATP), EC 2.7.1.2
   ATP + D-Glucose -> ADP + D-Glucose 6-phosphate + H+  (cytosol)
   Genes: WP_028658852.1 or WP_028658853.1 or WP_036554384.1 or WP_084653332.1

Subsystem: Glycolysis / Gluconeogenesis